A KEGG organism pathway
Organism: Liquorilactobacillus nagelii (Prokaryotes > Bacteria > Bacilli > Liquorilactobacillus)
Projected from a reference pathway through KEGG orthologs, so not all of it need apply to this organism.

Reactions:
- 4-Methylbenzyl alcohol => p-Tolualdehyde. 4-Methylbenzyl alcohol + NAD+ <=> p-Tolualdehyde + NADH + H+ (R05282, EC 1.1.1.90). Catalysed by aryl-alcohol dehydrogenase: BSQ50_09675, BSQ50_09870.
- 2-Methylbenzyl alcohol => 2-Methylbenzaldehyde. 2-Methylbenzyl alcohol + NAD+ <=> 2-Methylbenzaldehyde + NADH + H+ (R05348, EC 1.1.1.90). Catalysed by aryl-alcohol dehydrogenase: BSQ50_09675, BSQ50_09870.
- 3-Methylbenzyl alcohol => 3-Methylbenzaldehyde. 3-Methylbenzyl alcohol + NAD+ <=> 3-Methylbenzaldehyde + NADH + H+ (R05347, EC 1.1.1.90). Catalysed by aryl-alcohol dehydrogenase: BSQ50_09675, BSQ50_09870.
- 4-Methylcatechol => 2-Hydroxy-5-methyl-cis,cis-muconic semialdehyde. 4-Methylcatechol + Oxygen <=> 2-Hydroxy-5-methyl-cis,cis-muconic semialdehyde (R05295, EC 1.13.11.2). Catalysed by catechol 2,3-dioxygenase: BSQ50_10805.
- 2-Hydroxy-5-methyl-cis,cis-muconate <=> 2-Oxo-5-methyl-cis-muconate (R05389, EC 5.3.2.6). Catalysed by 4-oxalocrotonate tautomerase: BSQ50_04165.
- 2,3-Dihydroxytoluene => 2-Hydroxy-6-keto-2,4-heptadienoate. 2,3-Dihydroxytoluene + Oxygen <=> 2-Hydroxy-6-keto-2,4-heptadienoate (R04089, EC 1.13.11.2). Catalysed by catechol 2,3-dioxygenase: BSQ50_10805.

Name of this pathway: Xylene degradation - Liquorilactobacillus nagelii
KEGG pathway lng00622
Class: Metabolism > Xenobiotics biodegradation and metabolism
